Pathway: Glycosylphosphatidylinositol (GPI)-anchor biosynthesis - Sporothrix schenckii
KEGG pathway ssck00563
Organism: Sporothrix schenckii (Eukaryotes > Fungi > Ascomycetes > Sordariomycetes)
The steps and any description are KEGG's general ones. This genome's genes are matched to them by orthology.
Class: Metabolism > Glycan biosynthesis and metabolism

Cell surface proteins can be attached to the cell membrane via the glycolipid structure called glycosylphosphatidylinositol (GPI) anchor. Hundreds of GPI-anchored proteins have been identified in many eukaryotes ranging from protozoa and fungi to mammals. All protein-linked GPI anchors share a common core structure, characterized by the substructure Man (a1-4) GlcN (a1-6) myo-inositol-1P-lipid. Biosynthesis of GPI anchors proceeds in three stages: (i) preassembly of a GPI precursor in the ER membrane, (ii) attachment of the GPI to the C-terminus of a newly synthesized protein in the lumen of the ER, and (iii) lipid remodeling and/or carbohydrate side-chain modifications in the ER and the Golgi. Defects of GPI anchor biosynthesis gene result in a genetic disorder, paroxysmal nocturnal hemoglobinuria.

[GPI-anchor biosynthesis, core oligosaccharide (module M00065, partly present)]
(1) 1-Phosphatidyl-D-myo-inositol => (GlcNAc)1 (Ino-P)1. UDP-N-acetyl-D-glucosamine + 1-Phosphatidyl-D-myo-inositol <=> UDP + G00143 (R05916, EC 2.4.1.198). Catalysed by phosphatidylinositol N-acetylglucosaminyltransferase subunit A: SPSK_03242; phosphatidylinositol N-acetylglucosaminyltransferase subunit H: SPSK_01837; phosphatidylinositol N-acetylglucosaminyltransferase subunit C: SPSK_06009; phosphatidylinositol N-acetylglucosaminyltransferase subunit Q: SPSK_00438; phosphatidylinositol N-acetylglucosaminyltransferase subunit P: SPSK_09113; dolichol phosphate-mannose biosynthesis regulatory protein: SPSK_08145.
(2) (GlcNAc)1 (Ino-P)1 => (GlcN)1 (Ino-P)1. G00143 + H2O <=> G00144 + Acetate (R05917, EC 3.5.1.89). Catalysed by N-acetylglucosaminylphosphatidylinositol deacetylase: SPSK_07496, SPSK_06489.
(3) (GlcN)1 (Ino-P)1 => (GlcN)1 (Ino(acyl)-P)1. G00144 + Palmitoyl-CoA <=> G00145 + CoA (R05918, EC 2.3.-.-). Catalysed by glucosaminylphosphatidylinositol acyltransferase: SPSK_01104.
(4) (GlcN)1 (Ino(acyl)-P)1 => (GlcN)1 (Ino(acyl)-P)1 (Man)1. Dolichyl phosphate D-mannose + G00145 <=> Dolichyl phosphate + G00146 (R05919, EC 2.4.1.-). Catalysed by GPI mannosyltransferase 1 subunit M: SPSK_09150.
(5) (GlcN)1 (Ino(acyl)-P)1 (Man)1 <=> (GlcN)1 (Ino(acyl)-P)1 (Man)2. G00146 + Dolichyl phosphate D-mannose <=> G13128 + Dolichyl phosphate (R12350, EC 2.4.1.-). Catalysed by GPI mannosyltransferase 2: SPSK_09565.
(6) (GlcN)1 (Ino(acyl)-P)1 (Man)2 <=> (GlcN)1 (Ino(acyl)-P)1 (Man)2 (EtN)1 (P)1. G13128 + Phosphatidylethanolamine <=> G00148 + 1,2-Diacyl-sn-glycerol (R12351, EC 2.7.-.-). Catalysed by GPI ethanolamine phosphate transferase 1: SPSK_06954.
(7) (GlcN)1 (Ino(acyl)-P)1 (Man)2 (EtN)1 (P)1 => (GlcN)1 (Ino(acyl)-P)1 (Man)3 (EtN)1 (P)1. Dolichyl phosphate D-mannose + G00148 <=> Dolichyl phosphate + G00149 (R05922, EC 2.4.1.-). Catalysed by GPI mannosyltransferase 3: SPSK_01055.
(8) (GlcN)1 (Ino(acyl)-P)1 (Man)3 (EtN)1 (P)1 => (GlcN)1 (Ino(acyl)-P)1 (Man)3 (EtN)2 (P)2. Phosphatidylethanolamine + G00149 <=> 1,2-Diacyl-sn-glycerol + G13044 (R08107, EC 2.7.-.-). Catalysed by GPI ethanolamine phosphate transferase 3 subunit O: SPSK_08384.
(9) (GlcN)1 (Ino(acyl)-P)1 (Man)3 (EtN)2 (P)2 => (GlcN)1 (Ino(acyl)-P)1 (Man)3 (EtN)3 (P)3. Phosphatidylethanolamine + G13044 <=> 1,2-Diacyl-sn-glycerol + G13152 (R12702, EC 2.7.-.-). Catalysed by ethanolamine phosphate transferase 2 subunit G: SPSK_06993.

[GPI-anchor remodeling (module M00983, partly present)]
(1) C22970 => C22971. C22970 + H2O <=> C22971 + Hexadecanoic acid (R13398, EC 3.-.-.-). Catalysed by GPI inositol-deacylase: SPSK_08328.
(2) C22971 => C22963. C22971 + H2O <=> C22963 + Ethanolamine phosphate (R13399, EC 3.1.-.-). Catalysed by ethanolamine phosphate phosphodiesterase: SPSK_04947.
(3) C22963 => C22964. C22963 + H2O <=> C22964 + Unsaturated fatty acid (R13394, EC 3.1.1.-). Catalysed by post-GPI attachment to proteins factor 3: SPSK_03409.
(4) C22964 => C22965. Reaction R13396. No gene is listed for this step.

[Further reactions]
  Dolichyl phosphate D-mannose + (GlcN)1 (Ino(acyl)-P)1 (Man)3 (EtN)1 (P)1 => (GlcN)1 (Ino(acyl)-P)1 (Man)4 (EtN)1 (P)1. Dolichyl phosphate D-mannose + G00149 <=> Dolichyl phosphate + G00140 (R07129, EC 2.4.1.-). Catalysed by GPI mannosyltransferase 4: SPSK_08849.
  (GlcN)1 (Ino(acyl)-P)1 (Man)4 (EtN)1 (P)1 + Phosphatidylethanolamine => (GlcN)1 (Ino(acyl)-P)1 (Man)4 (EtN)2 (P)2. Phosphatidylethanolamine + G00140 <=> 1,2-Diacyl-sn-glycerol + G00141 (R05923, EC 2.7.-.-). Catalysed by GPI ethanolamine phosphate transferase 3 subunit O: SPSK_08384.
  (GlcN)1 (Ino(acyl)-P)1 (Man)4 (EtN)2 (P)2 + Phosphatidylethanolamine => (GlcN)1 (Ino(acyl)-P)1 (Man)4 (EtN)3 (P)3. Phosphatidylethanolamine + G00141 <=> 1,2-Diacyl-sn-glycerol + G00151 (R05924, EC 2.7.-.-). Catalysed by ethanolamine phosphate transferase 2 subunit G: SPSK_06993.
  C22972 => Hexadecanoic acid + C22966. C22972 + H2O <=> C22966 + Hexadecanoic acid (R12687, EC 3.-.-.-). Catalysed by GPI inositol-deacylase: SPSK_08328.

[Other genes on the map]
  SPSK_00460: glucosyllphosphatidylinositol transamidase [K05289]
  SPSK_09357: GPI-anchor transamidase precursor [K05290]
  SPSK_07181: phosphatidylinositol glycan, class S [K05291]
  SPSK_05098: phosphatidylinositol glycan, class T [K05292]
  SPSK_01743: phosphatidylinositol glycan, class U [K05293]

[Compounds on the reference map, across all species]
Palmitoyl-CoA; Ethanolamine phosphate; Phosphatidylethanolamine; 1-Phosphatidyl-D-myo-inositol; (GlcNAc)1 (Ino-P)1; (GlcN)1 (Ino-P)1; (GlcN)1 (Ino(acyl)-P)1; (GlcN)1 (Ino(acyl)-P)1 (Man)1; (GlcN)1 (Ino(acyl)-P)1 (Man)2 (EtN)1 (P)1; (GlcN)1 (Ino(acyl)-P)1 (Man)3 (EtN)1 (P)1; UDP-N-acetyl-D-glucosamine; Dolichyl phosphate D-mannose; 6-(alpha-D-glucosaminyl)-1D-myo-inositol; (GlcN)1 (Ino(acyl)-P)1 (Man)3 (EtN)2 (P)2; (GlcN)1 (Man)3 (EtN)2 (P)2 (protein)1 (Ino-P)1; (GlcN)1 (Ino(acyl)-P)1 (Man)2; (GlcN)1 (Ino(acyl)-P)1 (Man)3 (EtN)3 (P)3 (protein)1; (GlcN)1 (Man)3 (EtN)3 (P)3 (protein)1 (Ino-P)1; (GlcN)1 (Ino(acyl)-P)1 (Man)3 (EtN)3 (P)3

[Related pathways]
  N-Glycan biosynthesis; Glycerophospholipid metabolism
